(R)-mevalonate biosynthesis in Chara braunii

Class: Metabolic intermediate biosynthesis. Proteins placed by automatic annotation (unreviewed entries).

Sub-pathway: (R)-mevalonate from acetyl-CoA
Step 3 of 3: hydroxymethylglutaryl-CoA reductase (NADPH) (EC 1.1.1.34). Genes: CBR_g40139 (A0A388LT57)
  (R)-mevalonate + 2 NADP(+) + CoA = (3S)-3-hydroxy-3-methylglutaryl-CoA + 2 NADPH + 2 H(+) [RHEA:15989]
